# Gna12
Organism: Mus musculus (translated from human by orthology)
Identifier: P27600
Protein name: Guanine nucleotide-binding protein subunit alpha-12

Regulation collected from pathway and interaction resources:
1. F2r (Proteinase-activated receptor 1) activates Gna12 [HPRD, SIGNOR, SPIKE, Wang; PMID 8290554, 22972936, 31160049, 16189514]
2. Lpar1 (Lysophosphatidic acid receptor 1) activates Gna12 [Cui2007, KEGG-MEDICUS, SIGNOR, Wang; PMID 15856019, 20331961, 22863277, 31160049]
3. Lpar3 (Lysophosphatidic acid receptor 3) activates Gna12 [Cui2007, KEGG-MEDICUS, SIGNOR, Wang; PMID 15856019, 22863277]
4. S1pr2 (Sphingosine 1-phosphate receptor 2) activates Gna12 [SIGNOR, Wang; PMID 22863277, 31160049]
5. Adgrg1 (Adhesion G protein-coupled receptor G1) activates Gna12 [SIGNOR; PMID 31515243]
6. Adra2b (Alpha-2B adrenergic receptor) activates Gna12 [SIGNOR; PMID 31160049]
7. Bdkrb2 (B2 bradykinin receptor) activates Gna12 [SIGNOR; PMID 31160049]
8. Btk (Tyrosine-protein kinase BTK) acts on Gna12 [HPRD, PhosphoPoint; PMID 9796816]
9. Cckar (Cholecystokinin receptor type A) activates Gna12 [SIGNOR; PMID 12853286]
10. Cnr1 (Cannabinoid receptor 1) activates Gna12 [SIGNOR; PMID 31160049]
11. F2rl2 (Proteinase-activated receptor 3) activates Gna12 [SIGNOR; PMID 31160049]
12. F2rl3 (Proteinase-activated receptor 4) activates Gna12 [SIGNOR, Wang; PMID 22318735]
13. Ffar1 (Free fatty acid receptor 1) activates Gna12 [SIGNOR; PMID 31160049]
14. Ffar2 (Free fatty acid receptor 2) activates Gna12 [SIGNOR; PMID 31160049]
15. Ffar3 (Free fatty acid receptor 3) activates Gna12 [SIGNOR; PMID 31160049]
16. Fzd3 (Frizzled-3) activates Gna12 [SIGNOR; PMID 14977528]
17. Galr2 (Galanin receptor type 2) activates Gna12 [SIGNOR; PMID 31160049]
18. Gpr183 (G protein-coupled receptor 183) activates Gna12 [SIGNOR; PMID 31160049]
19. Gpr35 (G protein-coupled receptor 35) activates Gna12 [SIGNOR; PMID 31160049]
20. Hcrtr1 (Orexin/Hypocretin receptor type 1) activates Gna12 [SIGNOR; PMID 31160049]
21. Htr2c (5-hydroxytryptamine receptor 2C) activates Gna12 [SIGNOR; PMID 31160049]
22. Lpar2 (Lysophosphatidic acid receptor 2) activates Gna12 [KEGG-MEDICUS, SIGNOR; PMID 15856019]
23. Lpar5 activates Gna12 [KEGG-MEDICUS, SIGNOR; PMID 31160049]
24. Lpar6 (Lysophosphatidic acid receptor 6) activates Gna12 [KEGG, SIGNOR; PMID 31160049]
25. Ltb4r (Leukotriene B4 receptor 1) activates Gna12 [SIGNOR; PMID 31160049]
26. Mc3r (Melanocortin receptor 3) activates Gna12 [SIGNOR; PMID 31160049]
27. Mc4r (Melanocortin receptor 4) activates Gna12 [SIGNOR; PMID 31160049]
28. Mc5r activates Gna12 [SIGNOR; PMID 31160049]
29. Nmbr (Neuromedin-B receptor) activates Gna12 [SIGNOR; PMID 11313903]
30. Nmur2 (Neuromedin-U receptor 2) activates Gna12 [SIGNOR; PMID 31160049]
31. P2ry1 (P2Y purinoceptor 1) activates Gna12 [SIGNOR; PMID 31160049]
32. P2ry10 (Putative P2Y purinoceptor 10) activates Gna12 [SIGNOR; PMID 31160049]
33. P2ry13 (P2Y purinoceptor 13) activates Gna12 [SIGNOR; PMID 31160049]
34. P2ry2 activates Gna12 [SIGNOR; PMID 31160049]
35. P2ry6 (P2Y purinoceptor 6) activates Gna12 [SIGNOR; PMID 31160049]
36. Prkca acts on Gna12 [HPRD, PhosphoPoint; PMID 8647866]
37. Ptger1 (Prostaglandin E2 receptor EP1 subtype) activates Gna12 [SIGNOR; PMID 31160049]
38. Ptger3 activates Gna12 [SIGNOR; PMID 31160049]
39. Sstr1 (Somatostatin receptor type 1) activates Gna12 [SIGNOR; PMID 31160049]
40. Sstr4 activates Gna12 [SIGNOR; PMID 31160049]
41. Tacr3 (Neuromedin-K receptor) activates Gna12 [SIGNOR; PMID 31160049]
42. Tbxa2r (Thromboxane A2 receptor) inhibits Gna12 [HPRD, Wang; PMID 8290554]
43. Tec acts on Gna12 [HPRD, PhosphoPoint; PMID 12515866]
44. Signalling regulators without a cited paper, each activates Gna12: Acvr2a, Akt3, Cd14, Csk, Csnk1a1, Fgfr4, Grk5, Irak1, Pxk, Rps6kb2, Tbk1 [Wang]; Bmpr2, Nuak1, Prkg1, Styk1 [PhosphoNetworks, Wang]; Cxcr4, Lpar4 [KEGG-MEDICUS]; Pawr [Cui2007, Wang]
45. Ar (Androgen receptor) regulates transcription of Gna12 [HTRIdb; PMID 20610535]
46. Binding partners, no direction known: Drd5 [HPRD, SPIKE; PMID 12623966, 16189514]; Gna13 [HPRD, Wang; PMID 10026210]; Gnb1 [Cui2007, HPRD, SPIKE, Wang; PMID 7829508, 16189514]; Gngt1 [Cui2007, Wang]; Hsp90aa1 [HINT, HPRD, Lit-BM-17, SPIKE; PMID 11598136, 12117999, 16189514]; S1pr4 [HPRD, SPIKE, Wang; PMID 12761884, 16189514]; Tshr [HPRD, NetPath, SPIKE; PMID 8552586, 16189514]